Drug metabolism - other enzymes in Qaidamihabitans albus
Subsystem of 2795733.3 (emmamglass/ProbioticsAndWomensHealth), a genome-scale metabolic model of Qaidamihabitans albus. It holds 12 reactions and 17 genes.
The model file names no subsystems; reactions are grouped by the subsystem or pathway that their identifiers have in BiGG, VMH, KEGG or MetaCyc, so a group may be only a fragment of its pathway.
Gene identifiers with a prefix, such as bfa:Bfae_21220, appear to be sequence matches in KEGG and can belong to other species.

- 5-Fluorouridine + ATP <-> 5-Fluorouridine monophosphate + ADP + H+ in the cytosol. ATP:5-fluorouridine 5'-phosphotransferase (EC 2.7.1.48), encoded by bfa:Bfae_21220 or apre:CNX65_17270.
- 6-Methylmercaptopurine + PRPP <-> 6-Methylthioinosine-5'-monophosphate + PPi + H+ in the cytosol. 6-Methylthiopurine 5'-Monophosphate Ribonucleotide:Diphosphate Phospho-D-Ribosyltransferase (EC 2.4.2.8), encoded by pmad:BAY61_28975.
- Mercaptopurine + PRPP <-> 6-Thioinosine 5'-monophosphate + PPi + H+ in the cytosol. 6-Thioinosine 5'-Monophosphate:Diphosphate Phospho-D-Ribosyltransferase (EC 2.4.2.8), encoded by pmad:BAY61_28975.
- 6-Thioinosine 5'-monophosphate + H2O + NAD <-> 6-Thioxanthine 5'-monophosphate + NADH + H+ in the cytosol. 6-thioinosine 5'-monophosphate:NAD+ oxidoreductase (EC 1.1.1.205), encoded by pmad:BAY61_26610 or bcv:Bcav_3055 or zpl:ZBT109_1757 or trl:A3L10_09765 or ddr:Deide_06210 or pmad:BAY61_03125 or sacc:EYD13_02645.
- H2O + ATP + L-Glutamine + 6-Thioxanthine 5'-monophosphate <-> 6-Thioguanosine monophosphate + PPi + AMP + L-Glutamate + 3 H+ in the cytosol. 6-Thioxanthine 5'-Monophosphate:L-Glutamine Amido-Ligase (Amp-Forming) (EC 6.3.5.2), encoded by sacc:EYD13_02660 or gob:Gobs_3397.
- Thioguanine + PRPP <-> 6-Thioguanosine monophosphate + PPi + H+ in the cytosol. 6-Thioguanosine Monophosphate:Diphosphate Phospho-D-Ribosyltransferase (EC 2.4.2.8), encoded by pmad:BAY61_28975.
- 5'-Deoxy-5-fluorocytidine + H2O + H+ <-> Doxifluridine + NH3 in the cytosol. 5'-deoxy-5-fluorocytidine aminohydrolase (EC 3.5.4.5), encoded by pmad:BAY61_03485.
- 5-Fluorodihydrouracil + H2O <-> 2-Fluoro-3-ureidopropionic acid + H+ in the cytosol. 5,6-dihydro-5-fluorouracil amidohydrolase (EC 3.5.2.2), encoded by pmad:BAY61_09445.
- 2-Fluoro-3-ureidopropionic acid + H2O + 2 H+ -> alpha-Fluoro-beta-alanine + CO2 + NH3 in the cytosol. alpha-fluoro-beta-ureidopropionic acid amidohydrolase (EC 3.5.1.6), encoded by pmad:BAY61_09450.
- 5-FU + 5-Deoxyribose-1-phosphate -> Phosphate + Doxifluridine in the cytosol. 5'-deoxy-5-fluorouridine:phosphate deoxy-alpha-D-ribosyltransferase (EC 2.4.2.4), encoded by aab:A4R43_34775.
- deoxyribose-1-phosphate + 5-FU -> Floxuridine + Phosphate in the cytosol. 5-fluorodeoxyuridine:phosphate deoxy-alpha-D-ribosyltransferase (EC 2.4.2.4), encoded by aab:A4R43_34775.
- ATP + Floxuridine <-> 5-Fluorodeoxyuridine monophosphate + ADP + H+ in the cytosol. ATP:5-fluorodeoxyuridine 5'-phosphotransferase (EC 2.7.1.21), encoded by pmad:BAY61_15690.